Lipid metabolism > lipid A biosynthesis > UDP-3-O-acyl N-acetylglucosamine deacetylase (LpxC)
Micromonas commoda, MapMan bin assignment (PLAZA 5.0)

Identifier: 5.6.2
Parent bin: Lipid metabolism > lipid A biosynthesis

Genes assigned to this bin (2):
- MCO05G527
- MCO09G291
